Organism: Coffea canephora
Source: MapMan bin assignment (PLAZA 5.0)

Genes assigned to this bin (3):
- Cc00_g27170
- Cc01_g15620
- Cc07_g05140

MapMan bin: Solute transport > channels > MCU calcium uniporter complex > channel component MCU
Identifier: 24.3.15.1
Parent bin: Solute transport > channels > MCU calcium uniporter complex
